Tetrahydrofolate biosynthesis in Cribrihabitans marinus

Class: Cofactor biosynthesis. Proteins placed by automatic annotation (unreviewed entries).

Sub-pathway: 7,8-dihydrofolate from 2-amino-4-hydroxy-6-hydroxymethyl-7,8-dihydropteridine diphosphate and 4-aminobenzoate
Step 1 of 2: dihydropteroate synthase (EC 2.5.1.15). Genes: SAMN05444007_102334 (A0A1H6TNQ1)
  (7,8-dihydropterin-6-yl)methyl diphosphate + 4-aminobenzoate = 7,8-dihydropteroate + diphosphate [RHEA:19949]
Step 2 of 2: tetrahydrofolate synthase (EC 6.3.2.17); dihydrofolate synthase (EC 6.3.2.12). Genes: SAMN05444007_104201 (A0A1H6XWU2)
  (6S)-5,6,7,8-tetrahydrofolyl-(gamma-L-Glu)(n) + L-glutamate + ATP = (6S)-5,6,7,8-tetrahydrofolyl-(gamma-L-Glu)(n+1) + ADP + phosphate + H(+) [RHEA:10580]
  7,8-dihydropteroate + L-glutamate + ATP = 7,8-dihydrofolate + ADP + phosphate + H(+) [RHEA:23584]
  10-formyltetrahydrofolyl-(gamma-L-Glu)(n) + L-glutamate + ATP = 10-formyltetrahydrofolyl-(gamma-L-Glu)(n+1) + ADP + phosphate + H(+) [RHEA:51904]
  (6R)-5,10-methylenetetrahydrofolyl-(gamma-L-Glu)(n) + L-glutamate + ATP = (6R)-5,10-methylenetetrahydrofolyl-(gamma-L-Glu)(n+1) + ADP + phosphate + H(+) [RHEA:51912]

Not placed at a step:
Other members. Genes: SAMN05444007_11153 (A0A1H7DG40)
